Organism: Bacillus mesophilus. Proteins placed by automatic annotation (unreviewed entries).

Sub-pathway: phenylpyruvate from prephenate
Step 1 of 1: prephenate dehydratase (EC 4.2.1.51). Genes: pheA (G4D63_08485, A0A6M0Q634)
  prephenate + H(+) = 3-phenylpyruvate + CO2 + H2O [RHEA:21648]

Pathway: L-phenylalanine biosynthesis (amino-acid biosynthesis) in Bacillus mesophilus.
